Pathway: Apoptosis - multiple species - Aethina tumida (small hive beetle)
KEGG pathway atd04215
Organism: Aethina tumida (small hive beetle) (Eukaryotes > Animals > Insects > Coleoptera)
Projected from a reference pathway through KEGG orthologs, so not all of it need apply to this organism.
Class: Cellular Processes > Cell growth and death

Interactions and regulation (reference wiring, genes placed by orthology)
109602827 [FADD] activates 109598530 [CASP8].
109598530 [CASP8] activates 109595512 [CASP7]/109603613 [CASP7]/126264727 [CASP7].
109603615 [HTRA2]/109605817 [HTRA2] inhibits 109595544 [BIRC5].
109595544 [BIRC5] inhibits 109595512 [CASP7]/109603613 [CASP7]/126264727 [CASP7].
109603752 [SEPT4] inhibits 109595544 [BIRC5].
109595343 [CYC] activates 109599977 [APAF1].
wgn indirectly activates bsk.
bsk indirectly activates 109599977 [APAF1].
109599977 [APAF1] activates 109600498 [DRONC].
109600498 [DRONC] activates 109595512 [CASP7]/109603613 [CASP7]/126264727 [CASP7].
109602084 [BUFFY] indirectly inhibits 109599977 [APAF1].
109597010 [BIRC7_8] inhibits 109595512 [CASP7]/109603613 [CASP7]/126264727 [CASP7].
109597010 [BIRC7_8] inhibits 109600498 [DRONC] by ubiquitination.

Genes
109599977: apoptotic protease-activating factor [K02084]
109602366: apoptosis regulator BAX [K02159]
109602827: FAS-associated death domain protein [K02373]
109595512: caspase-1 [K04397; EC 3.4.22.60]
109603613: caspase-1-like [K04397; EC 3.4.22.60]
126264727: caspase-1-like isoform X1 [K04397; EC 3.4.22.60]
109598530: caspase-8 [K04398; EC 3.4.22.61]
bsk (109597490): stress-activated protein kinase JNK isoform X1 [K04440; EC 2.7.11.24]
109607560: beclin [K08334]
109603615: serine protease HTRA2, mitochondrial [K08669; EC 3.4.21.108]
109605817: serine protease HTRA2, mitochondrial [K08669; EC 3.4.21.108]
109595544: baculoviral IAP repeat-containing protein 5 [K08731]
109595343: cytochrome c, testis-specific [K08738]
Bruce (109598969): baculoviral IAP repeat-containing protein 6 isoform X2 [K10586; EC 2.3.2.23]
109597010: baculoviral IAP repeat-containing protein 7 [K16061]
wgn (109602307): tumor necrosis factor receptor superfamily member wengen isoform X1 [K16679]
109603752: septin 4 [K16943]
109600498: caspase Dronc [K20009; EC 3.4.22.-]
109602084: Bcl-2 family protein [K20017]
